# Vitamin B6 metabolism - Cognaticolwellia beringensis
KEGG pathway cber00750
Organism: Cognaticolwellia beringensis (Prokaryotes > Bacteria > other Gammaproteobacteria > Cognaticolwellia)
Genes are placed on KEGG's reference pathway by orthology. The organism may not use every step.
Class: Metabolism > Metabolism of cofactors and vitamins

Pyridoxal phosphate biosynthesis, erythrose-4P => pyridoxal-P (module M00124, complete in this genome)
1) D-Erythrose 4-phosphate <=> 4-Phospho-D-erythronate. D-Erythrose 4-phosphate + NAD+ + H2O <=> 4-Phospho-D-erythronate + NADH + H+ (R01825, EC 1.2.1.72). Catalysed by D-erythrose 4-phosphate dehydrogenase: B5D82_01435.
2) 4-Phospho-D-erythronate <=> 2-Oxo-3-hydroxy-4-phosphobutanoate. 4-Phospho-D-erythronate + NAD+ <=> 2-Oxo-3-hydroxy-4-phosphobutanoate + NADH + H+ (R04210, EC 1.1.1.290). Catalysed by erythronate-4-phosphate dehydrogenase: B5D82_13035.
3) 2-Oxo-3-hydroxy-4-phosphobutanoate <=> O-Phospho-4-hydroxy-L-threonine. O-Phospho-4-hydroxy-L-threonine + 2-Oxoglutarate <=> 2-Oxo-3-hydroxy-4-phosphobutanoate + L-Glutamate (R05085, EC 2.6.1.52). Catalysed by phosphoserine aminotransferase: B5D82_16850.
4) O-Phospho-4-hydroxy-L-threonine => 2-Amino-3-oxo-4-phosphonooxybutyrate. O-Phospho-4-hydroxy-L-threonine + NAD+ <=> 2-Amino-3-oxo-4-phosphonooxybutyrate + NADH + H+ (R05681, EC 1.1.1.262). Catalysed by 4-hydroxythreonine-4-phosphate dehydrogenase: pdxA (B5D82_01365).
5) 2-Amino-3-oxo-4-phosphonooxybutyrate => 3-Amino-2-oxopropyl phosphate. 2-Amino-3-oxo-4-phosphonooxybutyrate <=> 3-Amino-2-oxopropyl phosphate + CO2 (R07406, EC 1.1.1.262). Catalysed by 4-hydroxythreonine-4-phosphate dehydrogenase: pdxA.
6) 3-Amino-2-oxopropyl phosphate => Pyridoxine phosphate. 3-Amino-2-oxopropyl phosphate + 1-Deoxy-D-xylulose 5-phosphate <=> Pyridoxine phosphate + Orthophosphate + 2 H2O (R05838, EC 2.6.99.2). Catalysed by pyridoxine 5-phosphate synthase: B5D82_11990.
7) Pyridoxine phosphate => Pyridoxal phosphate. Pyridoxine phosphate + Oxygen <=> Hydrogen peroxide + Pyridoxal phosphate (R00278, EC 1.4.3.5). Catalysed by pyridoxamine 5'-phosphate oxidase: pdxH (B5D82_02940).

Further reactions
- O-Phospho-4-hydroxy-L-threonine => 4-Hydroxy-L-threonine. O-Phospho-4-hydroxy-L-threonine + H2O <=> 4-Hydroxy-L-threonine + Orthophosphate (R05086, EC 4.2.3.1). Catalysed by threonine synthase: B5D82_11795.
- Pyridoxine <=> Pyridoxal. Pyridoxine + Oxygen <=> Pyridoxal + Hydrogen peroxide (R01711, EC 1.4.3.5). Catalysed by pyridoxamine 5'-phosphate oxidase: pdxH.
- Pyridoxamine phosphate => Pyridoxal phosphate. Pyridoxamine phosphate + H2O + Oxygen <=> Pyridoxal phosphate + Ammonia + Hydrogen peroxide (R00277, EC 1.4.3.5). Catalysed by pyridoxamine 5'-phosphate oxidase: pdxH.
- Pyridoxamine <=> Pyridoxal. Pyridoxamine + H2O + Oxygen <=> Pyridoxal + Ammonia + Hydrogen peroxide (R01710, EC 1.4.3.5). Catalysed by pyridoxamine 5'-phosphate oxidase: pdxH.

Modules complete in this genome
- Pyridoxal phosphate biosynthesis, erythrose-4P => pyridoxal-P (M00124)
